Iron-sulfur cluster biosynthesis in Methanocorpusculum labreanum Z

Class: Cofactor biosynthesis. Proteins placed by automatic annotation (unreviewed entries).

Member: cysteine desulfurase (EC 2.8.1.7). Genes: iscS (Mlab_0266, A2SQ36)
  (sulfur carrier)-H + L-cysteine = (sulfur carrier)-SH + L-alanine [RHEA:43892]
